MapMan bin: Protein biosynthesis > ribosome biogenesis > large ribosomal subunit (LSU) > LSU processome > pre-60S ribosomal subunit nuclear assembly > PES-BOP1-WDR12 (PeBoW) complex > component PES
Species: Olea europaea
Database: MapMan bin assignment (PLAZA 5.0)
Identifier: 17.1.2.2.1.10.1
Parent bin: Protein biosynthesis > ribosome biogenesis > large ribosomal subunit (LSU) > LSU processome > pre-60S ribosomal subunit nuclear assembly > PES-BOP1-WDR12 (PeBoW) complex

Genes assigned to this bin (1):
- Oeu048622.3
